Organism: Hyphomicrobium denitrificans 1NES1. Proteins placed by automatic annotation (unreviewed entries).

Sub-pathway: heme O from protoheme
Step 1 of 1: heme o synthase (EC 2.5.1.141). Genes: ctaB (HYPDE_38078, N0BAJ0)
  heme b + (2E,6E)-farnesyl diphosphate + H2O = Fe(II)-heme o + diphosphate [RHEA:28070]

Pathway: heme O biosynthesis (porphyrin-containing compound metabolism) in Hyphomicrobium denitrificans 1NES1.
